UDP-alpha-D-xylose biosynthesis in Sporolactobacillus laevolacticus DSM 442

Class: Nucleotide-sugar biosynthesis. Proteins placed by automatic annotation (unreviewed entries).

Other members. Genes: P343_09460 (V6J578)
